Organism: Vaccinium macrocarpon
Source: MapMan bin assignment (PLAZA 5.0)

Genes assigned to this bin (2):
- vmacro10333
- vmacro07277

MapMan bin: Protein translocation > nucleus > nucleocytoplasmic transport > nuclear pore complex (NPC) > nuclear basket > nucleoporin (NUP1/NUP136)
Identifier: 23.5.1.1.5.3
Parent bin: Protein translocation > nucleus > nucleocytoplasmic transport > nuclear pore complex (NPC) > nuclear basket
